# LOC104114771 targets

Organism: Nicotiana tomentosiformis
Source: PlantRegMap

Genes with the motif in their promoter (730):
atpH, LOC104084478, LOC104084584, LOC104084676, LOC104084726, LOC104084854, LOC104084873, LOC104084955, LOC104084980, LOC104084982, LOC104085066, LOC104085071, LOC104085079, LOC104085447, LOC104085503, LOC104085540, LOC104085541, LOC104085546, LOC104085570, LOC104085760, LOC104085800, LOC104085837, LOC104085884, LOC104085908, LOC104085911,
LOC104085922, LOC104085949, LOC104086104, LOC104086206, LOC104086207, LOC104086224, LOC104086268, LOC104086333, LOC104086370, LOC104086462, LOC104086505, LOC104086618, LOC104086724, LOC104086862, LOC104086866, LOC104086891, LOC104086951, LOC104087034, LOC104087038, LOC104087072, LOC104087139, LOC104087163, LOC104087171, LOC104087193, LOC104087220,
LOC104087256, LOC104087269, LOC104087285, LOC104087296, LOC104087297, LOC104087347, LOC104087439, LOC104087469, LOC104087584, LOC104087588, LOC104087621, LOC104087630, LOC104087814, LOC104087838, LOC104087873, LOC104088059, LOC104088128, LOC104088196, LOC104088224, LOC104088316, LOC104088338, LOC104088399, LOC104088402, LOC104088431, LOC104088440,
LOC104088480, LOC104088483, LOC104088596, LOC104088614, LOC104088619, LOC104088624, LOC104088784, LOC104088836, LOC104088900, LOC104088925, LOC104089026, LOC104089030, LOC104089058, LOC104089132, LOC104089199, LOC104089242, LOC104089288, LOC104089348, LOC104089408, LOC104089421, LOC104089484, LOC104089541, LOC104089547, LOC104089553, LOC104089567,
LOC104089622, LOC104089714, LOC104089715, LOC104089716, LOC104089742, LOC104089744, LOC104089865, LOC104089872, LOC104089885, LOC104089907, LOC104090065, LOC104090076, LOC104090215, LOC104090290, LOC104090348, LOC104090388, LOC104090534, LOC104090549, LOC104090619, LOC104090655, LOC104090682, LOC104090697, LOC104090787, LOC104090789, LOC104090820,
LOC104090823, LOC104090930, LOC104090940, LOC104090992, LOC104091170, LOC104091180, LOC104091181, LOC104091185, LOC104091202, LOC104091227, LOC104091244, LOC104091335, LOC104091340, LOC104091352, LOC104091356, LOC104091377, LOC104091396, LOC104091425, LOC104091433, LOC104091463, LOC104091591, LOC104091614, LOC104091675, LOC104091744, LOC104091766,
LOC104091778, LOC104091783, LOC104091828, LOC104091888, LOC104091970, LOC104092054, LOC104092103, LOC104092176, LOC104092276, LOC104092312, LOC104092350, LOC104092381, LOC104092578, LOC104092601, LOC104092702, LOC104092791, LOC104092864, LOC104092904, LOC104092941, LOC104093015, LOC104093191, LOC104093216, LOC104093237, LOC104093273, LOC104093287,
LOC104093341, LOC104093385, LOC104093419, LOC104093447, LOC104093475, LOC104093579, LOC104093618, LOC104093630, LOC104093669, LOC104093712, LOC104093792, LOC104093849, LOC104093949, LOC104094096, LOC104094230, LOC104094276, LOC104094311, LOC104094349, LOC104094397, LOC104094404, LOC104094412, LOC104094576, LOC104094595, LOC104094597, LOC104094637,
LOC104094688, LOC104094723, LOC104094739, LOC104094740, LOC104094774, LOC104094778, LOC104094850, LOC104094879, LOC104094996, LOC104095124, LOC104095156, LOC104095237, LOC104095333, LOC104095418, LOC104095448, LOC104095502, LOC104095537, LOC104095538, LOC104095582, LOC104095712, LOC104095772, LOC104095792, LOC104095992, LOC104095997, LOC104096007,
LOC104096052, LOC104096087, LOC104096117, LOC104096161, LOC104096214, LOC104096272, LOC104096385, LOC104096388, LOC104096495, LOC104096497, LOC104096558, LOC104096582, LOC104096784, LOC104096801, LOC104096805, LOC104096955, LOC104097001, LOC104097082, LOC104097086, LOC104097096, LOC104097137, LOC104097190, LOC104097216, LOC104097289, LOC104097328,
LOC104097356, LOC104097357, LOC104097358, LOC104097366, LOC104097369, LOC104097418, LOC104097556, LOC104097618, LOC104097652, LOC104097663, LOC104097685, LOC104097888, LOC104098034, LOC104098036, LOC104098059, LOC104098064, LOC104098067, LOC104098101, LOC104098180, LOC104098232, LOC104098318, LOC104098331, LOC104098347, LOC104098400, LOC104098415,
LOC104098426, LOC104098442, LOC104098479, LOC104098503, LOC104098626, LOC104098649, LOC104098716, LOC104098771, LOC104098787, LOC104098868, LOC104098947, LOC104099000, LOC104099040, LOC104099084, LOC104099339, LOC104099348, LOC104099413, LOC104099441, LOC104099460, LOC104099468, LOC104099545, LOC104099617, LOC104099621, LOC104099631, LOC104099644,
LOC104099666, LOC104099752, LOC104099771, LOC104099851, LOC104099854, LOC104099881, LOC104099886, LOC104099948, LOC104100012, LOC104100054, LOC104100189, LOC104100191, LOC104100263, LOC104100374, LOC104100419, LOC104100432, LOC104100440, LOC104100453, LOC104100487, LOC104100529, LOC104100535, LOC104100542, LOC104100570, LOC104100625, LOC104100643,
LOC104100645, LOC104100664, LOC104100692, LOC104100784, LOC104100832, LOC104100998, LOC104101074, LOC104101131, LOC104101156, LOC104101178, LOC104101184, LOC104101218, LOC104101279, LOC104101337, LOC104101349, LOC104101498, LOC104101554, LOC104101573, LOC104101581, LOC104101587, LOC104101730, LOC104101775, LOC104101824, LOC104101827, LOC104101846,
LOC104101906, LOC104101927, LOC104102006, LOC104102008, LOC104102036, LOC104102086, LOC104102224, LOC104102228, LOC104102278, LOC104102306, LOC104102421, LOC104102443, LOC104102448, LOC104102451, LOC104102483, LOC104102611, LOC104102626, LOC104102653, LOC104102671, LOC104102678, LOC104102735, LOC104102850, LOC104102895, LOC104102996, LOC104103102,
LOC104103143, LOC104103144, LOC104103161, LOC104103162, LOC104103164, LOC104103183, LOC104103193, LOC104103415, LOC104103432, LOC104103527, LOC104103636, LOC104103645, LOC104103684, LOC104103701, LOC104103724, LOC104103745, LOC104103782, LOC104103783, LOC104103871, LOC104103910, LOC104103996, LOC104104022, LOC104104037, LOC104104162, LOC104104175,
LOC104104227, LOC104104375, LOC104104408, LOC104104454, LOC104104561, LOC104104839, LOC104104856, LOC104104911, LOC104104922, LOC104104930, LOC104104936, LOC104105008, LOC104105068, LOC104105117, LOC104105155, LOC104105226, LOC104105262, LOC104105265, LOC104105272, LOC104105294, LOC104105364, LOC104105476, LOC104105505, LOC104105594, LOC104105599,
LOC104105671, LOC104105698, LOC104105783, LOC104105857, LOC104106000, LOC104106025, LOC104106089, LOC104106132, LOC104106139, LOC104106180, LOC104106248, LOC104106255, LOC104106434, LOC104106453, LOC104106504, LOC104106566, LOC104106567, LOC104106592, LOC104106607, LOC104106732, LOC104106779, LOC104106811, LOC104106825, LOC104106840, LOC104106875,
LOC104106942, LOC104107027, LOC104107057, LOC104107095, LOC104107129, LOC104107369, LOC104107375, LOC104107487, LOC104107523, LOC104107537, LOC104107609, LOC104107629, LOC104107650, LOC104107671, LOC104107687, LOC104107807, LOC104107819, LOC104107976, LOC104108101, LOC104108118, LOC104108167, LOC104108217, LOC104108218, LOC104108284, LOC104108341,
LOC104108382, LOC104108464, LOC104108473, LOC104108577, LOC104108822, LOC104108833, LOC104109029, LOC104109065, LOC104109090, LOC104109161, LOC104109191, LOC104109221, LOC104109231, LOC104109353, LOC104109356, LOC104109370, LOC104109406, LOC104109436, LOC104109461, LOC104109702, LOC104109885, LOC104109919, LOC104109939, LOC104109940, LOC104109968,
LOC104110001, LOC104110026, LOC104110038, LOC104110072, LOC104110077, LOC104110151, LOC104110201, LOC104110221, LOC104110305, LOC104110335, LOC104110383, LOC104110385, LOC104110391, LOC104110429, LOC104110439, LOC104110448, LOC104110509, LOC104110625, LOC104110672, LOC104110699, LOC104110710, LOC104110729, LOC104110932, LOC104110939, LOC104110941,
LOC104111035, LOC104111101, LOC104111161, LOC104111655, LOC104111683, LOC104111686, LOC104111773, LOC104111927, LOC104111995, LOC104112026, LOC104112066, LOC104112155, LOC104112176, LOC104112213, LOC104112241, LOC104112330, LOC104112362, LOC104112378, LOC104112433, LOC104112508, LOC104112517, LOC104112535, LOC104112650, LOC104112662, LOC104112678,
LOC104112688, LOC104112692, LOC104112701, LOC104112722, LOC104112768, LOC104112821, LOC104112839, LOC104112894, LOC104112911, LOC104112978, LOC104113069, LOC104113298, LOC104113320, LOC104113402, LOC104113424, LOC104113433, LOC104113463, LOC104113464, LOC104113516, LOC104113563, LOC104113708, LOC104113709, LOC104113751, LOC104114028, LOC104114052,
LOC104114093, LOC104114126, LOC104114150, LOC104114170, LOC104114247, LOC104114307, LOC104114328, LOC104114349, LOC104114376, LOC104114409, LOC104114415, LOC104114552, LOC104114602, LOC104114609, LOC104114634, LOC104114651, LOC104114735, LOC104114786, LOC104114824, LOC104114827, LOC104114841, LOC104115007, LOC104115066, LOC104115089, LOC104115228,
LOC104115252, LOC104115293, LOC104115329, LOC104115365, LOC104115420, LOC104115429, LOC104115689, LOC104115704, LOC104115746, LOC104115783, LOC104115819, LOC104115849, LOC104115895, LOC104116145, LOC104116146, LOC104116185, LOC104116213, LOC104116311, LOC104116318, LOC104116798, LOC104116894, LOC104116895, LOC104116898, LOC104117011, LOC104117101,
LOC104117174, LOC104117236, LOC104117237, LOC104117245, LOC104117349, LOC104117359, LOC104117391, LOC104117392, LOC104117394, LOC104117414, LOC104117424, LOC104117545, LOC104117546, LOC104117565, LOC104117584, LOC104117663, LOC104117700, LOC104117755, LOC104117816, LOC104117831, LOC104117851, LOC104117866, LOC104117919, LOC104117989, LOC104118006,
LOC104118097, LOC104118126, LOC104118136, LOC104118181, LOC104118182, LOC104118441, LOC104118471, LOC104118532, LOC104118552, LOC104118577, LOC104118621, LOC104118667, LOC104118761, LOC104118847, LOC104118874, LOC104118894, LOC104118920, LOC104118949, LOC104118984, LOC104119020, LOC104119030, LOC104119090, LOC104119108, LOC104119202, LOC104119214,
LOC104119222, LOC104119338, LOC104119344, LOC104119366, LOC104119421, LOC104119481, LOC104119502, LOC104119564, LOC104119644, LOC104119652, LOC104119769, LOC104119780, LOC104119798, LOC104119925, LOC104119960, LOC104119990, LOC104120209, LOC104120386, LOC104120425, LOC104120481, LOC104120493, LOC104120494, LOC104120505, LOC104120591, LOC104120601,
LOC104120616, LOC104120694, LOC104120785, LOC104120802, LOC104120830, LOC104120880, LOC104120920, LOC104120993, LOC104121057, LOC104121324, LOC104121350, LOC104121438, LOC104121602, LOC104121627, LOC104121629, NitoCp017, NitoCp030, TRNAA-UGC, TRNAC-GCA, TRNAL-AAG, TRNAL-UAA, TRNAM-CAU, TRNAP-CGG, TRNAQ-UUG, TRNAR-UCG,
TRNAS-GCU, TRNAT-UGU, TRNAY-GUA, trnR, trnT
